Lipoprotein biosynthesis (N-acyl transfer) in Mucilaginibacter gilvus

Class: Protein modification. Proteins placed by automatic annotation (unreviewed entries).

Member: apolipoprotein N-acyltransferase (EC 2.3.1.269). Genes: lnt (EPL05_17450, A0A3S3UVN8)
  N-terminal S-1,2-diacyl-sn-glyceryl-L-cysteinyl-[lipoprotein] + a glycerophospholipid = N-acyl-S-1,2-diacyl-sn-glyceryl-L-cysteinyl-[lipoprotein] + a 2-acyl-sn-glycero-3-phospholipid + H(+) [RHEA:48228]
